# Cell cycle organisation > mitosis and meiosis > meiotic recombination > DNA strand exchange

Organism: Erigeron canadensis
Source: MapMan bin assignment (PLAZA 5.0)

Cell cycle organisation > mitosis and meiosis > meiotic recombination > DNA strand exchange > recombinase (DMC1) (1):
- ECA240G4262

Cell cycle organisation > mitosis and meiosis > meiotic recombination > DNA strand exchange > DMC1-recruitment protein (BRCA2) (1):
- ECA234G3016

Cell cycle organisation > mitosis and meiosis > meiotic recombination > DNA strand exchange > RAD51c-XRCC3 accessory DSB repair heterodimer (1):
ECA236G4924

Cell cycle organisation > mitosis and meiosis > meiotic recombination > DNA strand exchange > RPA presynaptic filament assembly factor complex (9):
ECA232G2486 ECA236G0567 ECA236G2758 ECA240G4292 ECA246G1424 ECA246G1912 ECA246G2513 ECA246G3369 ECA247G3309

Cell cycle organisation > mitosis and meiosis > meiotic recombination > DNA strand exchange > HOP2-MND1 presynaptic filament stabilization complex (2):
- ECA234G4260
- ECA233G4186

Identifier: 13.3.5.4
Parent bin: Cell cycle organisation > mitosis and meiosis > meiotic recombination
Child terms with annotated genes: Cell cycle organisation > mitosis and meiosis > meiotic recombination > DNA strand exchange > recombinase (DMC1) (1); Cell cycle organisation > mitosis and meiosis > meiotic recombination > DNA strand exchange > DMC1-recruitment protein (BRCA2) (1); Cell cycle organisation > mitosis and meiosis > meiotic recombination > DNA strand exchange > RAD51c-XRCC3 accessory DSB repair heterodimer (1); Cell cycle organisation > mitosis and meiosis > meiotic recombination > DNA strand exchange > RPA presynaptic filament assembly factor complex (9); Cell cycle organisation > mitosis and meiosis > meiotic recombination > DNA strand exchange > HOP2-MND1 presynaptic filament stabilization complex (2)
